Organism: Thermanaeromonas toyohensis ToBE. Proteins placed by automatic annotation (unreviewed entries).

Member: UDP-N-acetylglucosamine diphosphorylase (EC 2.7.7.23); glucosamine-1-phosphate N-acetyltransferase (EC 2.3.1.157). Genes: glmU (SAMN00808754_0154, A0A1W1V8T1)
  N-acetyl-alpha-D-glucosamine 1-phosphate + UTP + H(+) = UDP-N-acetyl-alpha-D-glucosamine + diphosphate [RHEA:13509]
  alpha-D-glucosamine 1-phosphate + acetyl-CoA = N-acetyl-alpha-D-glucosamine 1-phosphate + CoA + H(+) [RHEA:13725]

Pathway: LPS lipid A biosynthesis (bacterial outer membrane biogenesis) in Thermanaeromonas toyohensis ToBE.
